Organism: Legionella shakespearei DSM 23087. Proteins placed by automatic annotation (unreviewed entries).

Member: tRNA (guanine(46)-N(7))-methyltransferase (EC 2.1.1.33). Genes: trmB (Lsha_0046, A0A0W0ZED7)
  guanosine(46) in tRNA + S-adenosyl-L-methionine = N(7)-methylguanosine(46) in tRNA + S-adenosyl-L-homocysteine [RHEA:42708]

Pathway: N(7)-methylguanine-tRNA biosynthesis (trna modification) in Legionella shakespearei DSM 23087.
